Pathway: Phenylalanine, tyrosine and tryptophan biosynthesis - Desulfurispirillum indicum
KEGG pathway din00400
Organism: Desulfurispirillum indicum (Prokaryotes > Bacteria > Chrysiogenota > Desulfurispirillum)
The steps and any description are KEGG's general ones. This genome's genes are matched to them by orthology.
Only part of this genome's gene assignments is listed here.
Class: Metabolism > Amino acid metabolism

## Reactions
* Phosphoenolpyruvate + D-Erythrose 4-phosphate => 2-Dehydro-3-deoxy-D-arabino-heptonate 7-phosphate. Phosphoenolpyruvate + D-Erythrose 4-phosphate + H2O <=> 2-Dehydro-3-deoxy-D-arabino-heptonate 7-phosphate + Orthophosphate (R01826, EC 2.5.1.54). Catalysed by 3-deoxy-7-phosphoheptulonate synthase: Selin_1344.
* Phenylpyruvate <=> L-Phenylalanine. L-Phenylalanine + 2-Oxoglutarate <=> Phenylpyruvate + L-Glutamate (R00694, EC 2.6.1.1, 2.6.1.9). Catalysed by aspartate aminotransferase: Selin_0632; histidinol-phosphate aminotransferase: Selin_0722, Selin_1653.
* 3-(4-Hydroxyphenyl)pyruvate <=> L-Tyrosine. L-Tyrosine + 2-Oxoglutarate <=> 3-(4-Hydroxyphenyl)pyruvate + L-Glutamate (R00734, EC 2.6.1.1, 2.6.1.9). Catalysed by aspartate aminotransferase: Selin_0632; histidinol-phosphate aminotransferase: Selin_0722, Selin_1653.
